# Protein export - Blautia liquoris
KEGG pathway bliq03060
Organism: Blautia liquoris (Prokaryotes > Bacteria > Clostridia > Blautia)
Derived from the reference map by orthology, which does not show that the pathway is active here.
Only part of this genome's gene assignments is listed here.
Class: Genetic Information Processing > Folding, sorting and degradation

Genes
* arsA (INP51_11215): arsenite/tail-anchored protein-transporting ATPase [K01551; EC 7.3.2.7, 7.3.-.-]
* ffs (INP51_13450): signal recognition particle 4.5S RNA [K01983]
* secA (INP51_01440): preprotein translocase subunit SecA [K03070; EC 7.4.2.8]
* secE (INP51_01320): preprotein translocase subunit SecE [K03073]
* secG (INP51_07850): preprotein translocase subunit SecG [K03075]
* secY (INP51_02055): preprotein translocase subunit SecY [K03076]
* lepB (INP51_05875): signal peptidase I [K03100; EC 3.4.21.89]
* lepB (INP51_07445): signal peptidase I [K03100; EC 3.4.21.89]
* lepB (INP51_08655): signal peptidase I [K03100; EC 3.4.21.89]
* ffh (INP51_05845): signal recognition particle subunit SRP54 [K03106; EC 3.6.5.4]
* ftsY (INP51_05835): fused signal recognition particle receptor [K03110]
* yajC (INP51_09780): preprotein translocase subunit YajC [K03210]
* INP51_16030: YidC/Oxa1 family membrane protein insertase [K03217]
